One subsystem of EMBL GEMs Cyanobium gracile PCC 6307, a genome-scale metabolic model of Cyanobium gracile PCC 6307: 4 reactions and 4 genes.
The model file names no subsystems; reactions are grouped by the subsystem or pathway that their identifiers have in BiGG, VMH, KEGG or MetaCyc, so a group may be only a fragment of its pathway.

1. DCTP deaminase, EC 3.5.4.13
   CTP + H+ + H2O => Ammonium + UTP  (cytosol)
   Genes: WP_015109620.1

2. Nucleoside-triphosphatase (UTP), EC 3.6.1.5
   H2O + UTP => H+ + Phosphate + UDP  (cytosol)
   Genes: WP_043326005.1

3. Pyruvate kinase(5), EC 2.7.1.40
   H+ + IDP + Phosphoenolpyruvate => ITP + Pyruvate  (cytosol)
   Genes: WP_043325362.1

4. Thymidylate synthase (FAD dependent), EC 2.1.1.148
   DUMP + H+ + 5,10-Methylenetetrahydrofolate + NADPH => DTMP + NADP+ + 5,6,7,8-Tetrahydrofolate  (cytosol)
   Genes: WP_015109584.1

Subsystem: Pyrimidine metabolism